CTP biosynthesis via salvage pathway in Sediminibacillus halophilus

Class: Pyrimidine metabolism. Proteins placed by automatic annotation (unreviewed entries).

Sub-pathway: CTP from cytidine
Step 1 of 3: uridine/cytidine kinase (EC 2.7.1.48). Genes: udk (SAMN05216244_3966, A0A1G9XUX9)
  cytidine + ATP = CMP + ADP + H(+) [RHEA:24674]
  uridine + ATP = UMP + ADP + H(+) [RHEA:16825]
